MapMan bin: Amino acid metabolism > glutamate group amino acid biosynthesis > glutamate-derived amino acids > gamma-aminobutyrate (GABA) > glutamate decarboxylase (GAD)
Species: Zea mays
Database: MapMan bin assignment (MapMan store resource 537)
Identifier: 4.1.1.3.1
Parent bin: Amino acid metabolism > glutamate group amino acid biosynthesis > glutamate-derived amino acids > gamma-aminobutyrate (GABA)

Genes assigned to this bin (5):
LOC100191549, LOC100284394, LOC100381655, LOC100284551, LOC100273302
